Organism: Allorhodopirellula heiligendammensis. Proteins placed by automatic annotation (unreviewed entries).

Sub-pathway: glutaryl-CoA from L-lysine
Step 6 of 6: dihydrolipoyllysine-residue succinyltransferase (EC 2.3.1.61). Genes: sucB (Poly21_37490, A0A5C6C025)
  N(6)-[(R)-dihydrolipoyl]-L-lysyl-[protein] + succinyl-CoA = N(6)-[(R)-S(8)-succinyldihydrolipoyl]-L-lysyl-[protein] + CoA [RHEA:15213]

Pathway: L-lysine degradation via saccharopine pathway (amino-acid degradation) in Allorhodopirellula heiligendammensis.
